Glyoxylate cycle in Wallemia ichthyophaga EXF-994

Class: Carbohydrate metabolism. Proteins placed by automatic annotation (unreviewed entries).

Sub-pathway: (S)-malate from isocitrate
Step 2 of 2: malate synthase (EC 2.3.3.9). Genes: J056_001081 (R9ADJ8)
  glyoxylate + acetyl-CoA + H2O = (S)-malate + CoA + H(+) [RHEA:18181]
